Bacterial secretion system - Enterocloster bolteae
KEGG pathway cbol03070
Organism: Enterocloster bolteae (Prokaryotes > Bacteria > Clostridia > Enterocloster)
Genes are placed on KEGG's reference pathway by orthology. The organism may not use every step.
Class: Environmental Information Processing > Membrane transport

Gram-negative bacteria secrete a wide range of proteins whose functions include biogenesis of organelles, such as pilli and flagella, nutrient acquisition, virulence, and efflux of drugs and other toxins. Six distinct secretion systems have been shown to mediate protein export through the inner and outer membranes of Gram-negative bacteria. These pathways are highly conserved throughout the Gram-negative bacterial species. In Gram-positive bacteria, secreted proteins are commonly translocated across the single membrane by the Sec pathway or the two-arginine (Tat) pathway.

Genes
  secG (CGC65_20720): preprotein translocase subunit SecG [K03075]
  CGC65_26010: preprotein translocase subunit SecY [K03076]
  yajC (CGC65_23200): preprotein translocase subunit YajC [K03210]
  yajC (CGC65_26230): preprotein translocase subunit YajC [K03210]
  CGC65_30605: preprotein translocase YidC [K03217]
  CGC65_25880: preprotein translocase subunit SecA [K03070; EC 7.4.2.8]
  CGC65_15530: signal recognition particle-docking protein FtsY [K03110]
  CGC65_15360: signal recognition particle protein [K03106; EC 3.6.5.4]
  CGC65_01155: ATPase
  CGC65_07590: conjugal transfer protein TraG
  CGC65_08935: conjugal transfer protein TraG
  CGC65_15990: hypothetical protein
  CGC65_21725: conjugal transfer protein TraG
  CGC65_26940: conjugal transfer protein TraG
  CGC65_30870: conjugal transfer protein TraG
